Tetrahydrofolate interconversion in Gluconacetobacter tumulisoli

Class: One-carbon metabolism. Proteins placed by automatic annotation (unreviewed entries).

Member: methylenetetrahydrofolate reductase (NADH) (EC 1.5.1.54); methylenetetrahydrofolate reductase [NAD(P)H] (EC 1.5.1.20). Genes: metF (HLH28_05015, A0A7W4K5U5)
  (6S)-5-methyl-5,6,7,8-tetrahydrofolate + NAD(+) = (6R)-5,10-methylene-5,6,7,8-tetrahydrofolate + NADH + H(+) [RHEA:19821]
Member: methylenetetrahydrofolate dehydrogenase (NADP(+)) (EC 1.5.1.5); methenyltetrahydrofolate cyclohydrolase (EC 3.5.4.9). Genes: folD (HLH28_17255, A0A7W4KAD2)
  (6R)-5,10-methylene-5,6,7,8-tetrahydrofolate + NADP(+) = (6R)-5,10-methenyltetrahydrofolate + NADPH [RHEA:22812]
  (6R)-5,10-methenyltetrahydrofolate + H2O = (6R)-10-formyltetrahydrofolate + H(+) [RHEA:23700]
Member: methenyltetrahydrofolate cyclohydrolase (EC 3.5.4.9); methylenetetrahydrofolate dehydrogenase (NADP(+)) (EC 1.5.1.5). Genes: folD (HLH28_09825, A0A7W4K7M9)
  (6R)-5,10-methenyltetrahydrofolate + H2O = (6R)-10-formyltetrahydrofolate + H(+) [RHEA:23700]
  (6R)-5,10-methylene-5,6,7,8-tetrahydrofolate + NADP(+) = (6R)-5,10-methenyltetrahydrofolate + NADPH [RHEA:22812]
